A KEGG organism pathway
Organism: Aerococcus viridans (Prokaryotes > Bacteria > Bacilli > Aerococcus)
Genes are placed on KEGG's reference pathway by orthology. The organism may not use every step.

Reactions
  Pyruvate => (S)-2-Acetolactate. (S)-2-Acetolactate + CO2 <=> 2 Pyruvate (R00226, EC 2.2.1.6). Catalysed by acetolactate synthase I/II/III large subunit: AWM76_09960; acetolactate synthase I/III small subunit: AWM76_09955.
  (S)-2-Acetolactate => (R)-Acetoin. (S)-2-Acetolactate <=> (R)-Acetoin + CO2 (R02948, EC 4.1.1.5). Catalysed by acetolactate decarboxylase: AWM76_08510.

This pathway is C5-Branched dibasic acid metabolism - Aerococcus viridans.
KEGG pathway avs00660
Class: Metabolism > Carbohydrate metabolism
